One subsystem of EMBL GEMs Clostridium cellulovorans 743B, a genome-scale metabolic model of Clostridium cellulovorans 743B: 9 reactions and 9 genes.
The model file names no subsystems; reactions are grouped by the subsystem or pathway that their identifiers have in BiGG, VMH, KEGG or MetaCyc, so a group may be only a fragment of its pathway.

- Acetyl-CoA + H2O + Pyruvate -> CoA + H+ + Citramalate in the cytosol. Citramalate synthase, encoded by WP_010076062.1.
- Citramalate <-> H2O + Citraconate in the cytosol. Citramalate dehydratase, encoded by WP_010075572.1 and WP_010075573.1.
- H2O + Citraconate <-> D-erythro-3-Methylmalate in the cytosol. 3-methylmalate hydratase (EC 4.2.1.35), encoded by WP_010075572.1 and WP_010075573.1.
- NAD+ + D-erythro-3-Methylmalate -> H+ + NADH + 2-methyl-3-oxosuccinate in the cytosol. 3-methylmalate dehydrogenase (EC 1.1.1), encoded by WP_010076061.1.
- H+ + 2-methyl-3-oxosuccinate -> 2-Oxobutanoate + CO2 in the cytosol. 2-methyl-3-oxosuccinate decarboxylation (EC 4.1.1.3), spontaneous (no gene).
- ATP + CoA + 4-Hydroxyphenylacetate -> AMP + Diphosphate + 4 Hydroxyphenylacetyl CoA C29H42N7O18P3S in the cytosol. Phenylacetate-CoA ligase (hydroxyphenylacetate) (EC 6.2.1.-), encoded by WP_010074179.1.
- ATP + CoA + Indole 3 acetate -> AMP + Diphosphate + S-2-(indol-3-yl)acetyl-CoA in the cytosol. Phenylacetate-CoA ligase (indoleacetate), encoded by WP_010074179.1.
- Glyceraldehyde 3-phosphate + L-Glutamine + Alpha-D-Ribose 5-phosphate -> L-Glutamate + H+ + 3 H2O + Phosphate + Pyridoxal 5'-phosphate in the cytosol. Pyridoxal-5-phosphate synthase, encoded by WP_010074507.1 and WP_010074508.1.
- N2-Acetyl-L-ornithine + L-Glutamate <-> N-Acetyl-L-glutamate + Ornithine in the cytosol. Ornithine transacetylase (EC 2.3.1.35), encoded by WP_010074057.1 or WP_010077417.1.

Subsystem: Amino Acid Metabolism